Pyruvate metabolism in Gordonia aichiensis NBRC 108223
Subsystem of EMBL GEMs Gordonia aichiensis NBRC 108223, a genome-scale metabolic model of Gordonia aichiensis NBRC 108223. It holds 12 reactions and 19 genes.
The model file names no subsystems; reactions are grouped by the subsystem or pathway that their identifiers have in BiGG, VMH, KEGG or MetaCyc, so a group may be only a fragment of its pathway.

- Acetate + ATP ⇌ Acetyl phosphate + ADP in the cytosol. Acetate kinase (EC 2.7.2.15), encoded by WP_005169124.1 or WP_005178396.1.
- Acetyl-CoA + Phosphate ⇌ Acetyl phosphate + CoA in the cytosol. Phosphotransacetylase (EC 2.3.1.8), encoded by WP_005178394.1.
- Acetate + ATP + CoA → Acetyl-CoA + AMP + Diphosphate in the cytosol. Acetyl-CoA synthetase (EC 6.2.1.1), encoded by WP_005171615.1 or WP_005174549.1 or WP_005175081.1.
- Acetaldehyde + CoA + NAD+ ⇌ Acetyl-CoA + H+ + NADH in the cytosol. Acetaldehyde dehydrogenase (acetylating) (EC 1.2.1.10), encoded by WP_005172435.1 or WP_005180156.1.
- FAD + L-Malate → FADH2 + Oxaloacetate in the cytosol. (S)-Malate:(acceptor) oxidoreductase (EC 1.1.5.4), encoded by WP_040518960.1.
- Reduced glutathione + D-Lactaldehyde + NAD+ ⇌ H+ + (R)-S-Lactoylglutathione + NADH in the cytosol. D-Lactaldehyde NAD+ oxidoreductase (glutathione-formylating), encoded by WP_005172174.1 or WP_005180621.1.
- D-Lactate + NAD+ ⇌ H+ + NADH + Pyruvate in the cytosol. D-lactate dehydrogenase (EC 1.1.1.28), no gene assigned.
- CoA + H+ + Pyruvate + Flavodoxin (oxidized) - obsolete → Acetyl-CoA + CO2 + Flavodoxin (reduced) - obsolete in the cytosol. Pyruvate flavodoxin oxidoreductase (EC 1.2.7.-, 1.2.7.1), encoded by WP_005173965.1 and WP_005174388.1.
- H+ + Pyruvate → Acetaldehyde + CO2 in the cytosol. Pyruvate decarboxylase (EC 4.1.1.1), encoded by WP_005172174.1.
- Acetaldehyde + H+ + NADH → Ethanol + NAD+ in the cytosol. Alcohol dehydrogenase  reverse rxn  acetaldehyde   ethanol (EC 1.1.1.71), encoded by WP_005168862.1 or WP_005174375.1.
- Ethanol + NAD+ ⇌ Acetaldehyde + H+ + NADH in the cytosol. Alcohol dehydrogenase (ethanol) (EC 1.1.1.71), encoded by WP_005168862.1 or WP_005170062.1 or WP_005172174.1 or WP_005173993.1 or WP_005174375.1 or WP_052004089.1.
- L-Lactate + 2 Ferricytochrome c → Pyruvate + 2 Ferrocytochrome c C42H53FeN8O6S2 in the cytosol. L LACD, encoded by WP_005170143.1.

Genes: WP_005172435.1, WP_005180156.1, WP_005169124.1, WP_005178396.1, WP_005171615.1, WP_005174549.1, WP_005175081.1, WP_005168862.1, WP_005174375.1, WP_005170062.1, WP_005172174.1, WP_005173993.1, WP_052004089.1, WP_040518960.1, WP_005180621.1, WP_005170143.1, WP_005173965.1, WP_005174388.1, WP_005178394.1